L-methionine biosynthesis via de novo pathway in Pseudogulbenkiania subflava DSM 22618

Class: Amino-acid biosynthesis. Proteins placed by automatic annotation (unreviewed entries).

Sub-pathway: L-homoserine from L-aspartate
Step 1 of 3: aspartate kinase (EC 2.7.2.4). Genes: SAMN02745746_01786 (A0A1Y6BNQ7)
  L-aspartate + ATP = 4-phospho-L-aspartate + ADP [RHEA:23776]
Step 2 of 3: aspartate-semialdehyde dehydrogenase (EC 1.2.1.11). Genes: asd (SAMN02745746_01634, A0A1Y6BMZ0)
  L-aspartate 4-semialdehyde + phosphate + NADP(+) = 4-phospho-L-aspartate + NADPH + H(+) [RHEA:24284]

Sub-pathway: O-succinyl-L-homoserine from L-homoserine
Step 1 of 1: homoserine O-succinyltransferase (EC 2.3.1.46). Genes: metXS (SAMN02745746_00808, A0A1Y6BCN5)
  L-homoserine + succinyl-CoA = O-succinyl-L-homoserine + CoA [RHEA:22008]

Sub-pathway: L-homocysteine from O-succinyl-L-homoserine
Step 1 of 1. Genes: metZ (SAMN02745746_02961, A0A1Y6C6S7)
  O-succinyl-L-homoserine + hydrogen sulfide = L-homocysteine + succinate [RHEA:27826]

Sub-pathway: L-methionine from L-homocysteine (MetE route)
Step 1 of 1: 5-methyltetrahydropteroyltriglutamate--homocysteine S-methyltransferase (EC 2.1.1.14). Genes: metE (SAMN02745746_00507, A0A1Y6BAW1)
  5-methyltetrahydropteroyltri-L-glutamate + L-homocysteine = tetrahydropteroyltri-L-glutamate + L-methionine [RHEA:21196]

Sub-pathway: L-methionine from L-homocysteine (MetH route)
Step 1 of 1: methionine synthase (EC 2.1.1.13). Genes: SAMN02745746_00274 (A0A1Y6B7I2)
  (6S)-5-methyl-5,6,7,8-tetrahydrofolate + L-homocysteine = (6S)-5,6,7,8-tetrahydrofolate + L-methionine [RHEA:11172]

Not placed at a step:
Other members. Genes: SAMN02745746_00844 (A0A1Y6BBQ0), SAMN02745746_01776 (A0A1Y6BNP6)
